Gluconeogenesis in Candidatus Sulfurimonas baltica

Class: Carbohydrate biosynthesis. Proteins placed by automatic annotation (unreviewed entries).

Member: pyruvate, water dikinase (EC 2.7.9.2). Genes: ppsA (HUE88_00325, A0A7S7LVC5)
  pyruvate + ATP + H2O = phosphoenolpyruvate + AMP + phosphate + 2 H(+) [RHEA:11364]
Member: glucose-6-phosphate isomerase (EC 5.3.1.9). Genes: pgi (HUE88_02970, A0A7S7LW79), pgi (HUE88_11980, A0A7S7RM56)
  alpha-D-glucose 6-phosphate = beta-D-fructose 6-phosphate [RHEA:11816]
Member: triose-phosphate isomerase (EC 5.3.1.1). Genes: HUE88_01725 (A0A7S7LVT1)
  D-glyceraldehyde 3-phosphate = dihydroxyacetone phosphate [RHEA:18585]
Member: phosphoenolpyruvate carboxykinase (ATP) (EC 4.1.1.49). Genes: pckA (HUE88_01860, A0A7S7RMP0)
  oxaloacetate + ATP = phosphoenolpyruvate + ADP + CO2 [RHEA:18617]
